Phospholipid biosynthesis in Thermosediminibacter oceani DSM 16646

Genome GCF_000144645.1 (Clostridia); 4 of 8 orthologous groups present.

- PlsC, 1-acyl-sn-glycerol-3-phosphate acyltransferase (COG0204; EC 2.3.1.51): TOCE_RS00345 (WP_013274913.1, 203 aa), TOCE_RS05750 (WP_013275955.1, 194 aa)
- CdsA, CDP-diglyceride synthetase (COG0575; EC 2.7.7.41): TOCE_RS06250 (WP_013276047.1, 274 aa)
- PgsA, Phosphatidylglycerophosphate synthase (COG0558; EC 2.7.8.5): TOCE_RS00460 (WP_013274933.1, 198 aa)
- PgpB, Membrane-associated phospholipid phosphatase (COG0671; EC 3.1.3.27): TOCE_RS08830 (WP_013276517.1, 184 aa)
Not found in this genome: PlsB (COG2937), Cls (COG1502), Psd (COG0688), PgpA (COG1267)
